Organism: Solanum lycopersicum
Source: MapMan bin assignment (PLAZA 5.0)

Plastidial phosphoglucose isomerase (1):
- GPI1 (glucose-6-phosphate isomerase 1)

Plastidial phosphoglucomutase (1):
LOC101267287

ADP-glucose pyrophosphorylase (6):
- AgpL1 (ADP-glucose pyrophosphorylase large subunit)
- Solyc08g015670.4
- agpL3 (ADP-glucose pyrophosphorylase large subunit)
- LOC543968 (ADP-glucose pyrophosphorylase small subunit)
- AGP-S2 (ADP-glucose pyrophosphorylase large subunit)
- Solyc12g011120.3

Synthase activities (6):
GBSS1, LOC100316881, LOC100316882, LOC101252941, LOC101255049, LOC101259221

Branching enzyme (3):
LOC101258151, LOC101268012, LOC101268420

ISA1-ISA2 isoamylase-type debranching complex (2):
- LOC101249741 (isoamylase 1, chloroplastic)
- LOC101250336 (isoamylase 2, chloroplastic)

MapMan bin: Carbohydrate metabolism > starch metabolism > biosynthesis
Identifier: 3.2.2
Parent bin: Carbohydrate metabolism > starch metabolism
Child terms with annotated genes: Carbohydrate metabolism > starch metabolism > biosynthesis > plastidial phosphoglucose isomerase (1); Carbohydrate metabolism > starch metabolism > biosynthesis > plastidial phosphoglucomutase (1); Carbohydrate metabolism > starch metabolism > biosynthesis > ADP-glucose pyrophosphorylase (6); Carbohydrate metabolism > starch metabolism > biosynthesis > starch synthase activities (6); Carbohydrate metabolism > starch metabolism > biosynthesis > starch branching enzyme (3); Carbohydrate metabolism > starch metabolism > biosynthesis > ISA1-ISA2 isoamylase-type starch debranching complex (2)
